# Bacterial chemotaxis - Chryseobacterium lactis
KEGG pathway clac02030
Organism: Chryseobacterium lactis (Prokaryotes > Bacteria > Bacteroidota > Chryseobacterium)
Derived from the reference map by orthology, which does not show that the pathway is active here.
Class: Cellular Processes > Cell motility

Chemotaxis is the process by which cells sense chemical gradients in their environment and then move towards more favorable conditions. In chemotaxis, events at the receptors control autophosphorylation of the CheA histidine kinase, and the phosphohistidine is the substrate for the response regulator CheY, which catalyzes the transfer of the phosphoryl group to a conserved aspartate. The resulting CheY-P can interact with the switch mechanism in the motor. This interaction causes a change in behavior, such as in direction or speed of rotation of flagella.

## Genes
- EG342_15175: chemotaxis protein CheB [K03412; EC 3.1.1.61, 3.5.1.44]
- EG342_15170: protein-glutamate O-methyltransferase CheR [K00575; EC 2.1.1.80]
